Organism: Cedecea davisae DSM 4568
Category: Metabolite Pathway / Metabolic
Propagated by homology from SMP0002077

## Description
The pathway of methylphosphonate degradation starts with methylphosphonate being degrade by an ATP driven methylphosphonate degradation complex resulting in a alpha-D-ribose-1-methylphosphonate-5-triphosphate. This compound in turn is degraded by a water driven RPnTP hydrolase resulting in the release of a hydrogen ion, a pyrophosphate and a alpha-Dribose-1-methylphosphonate 5-phosphate. The latter compound is then involved with a carbon-phosphorous lyase resulting in the release of a methane and a 5-phospho-alpha-D-ribose 1,2-cyclic phosphate. This compound in turn gets degraded by a water driven 5-phospho-alpha-D-ribosyl 1,2-cyclic phosphate phosphodiesterase resulting in the release of a hydrogen ion and a alpha-D-ribose 1,5-biphosphate.

## Compounds and other labels in the diagram
Adenine; Adenosine triphosphate; Hydrogen Ion; Methane; Methylphosphonate; Phosphonate; Protein; Pyrophosphate; Ribose 1,5-bisphosphate; Water; α-D-Ribose 1,2-cyclic phosphate 5-phosphate; α-D-Ribose 1-methylphosphonate 5-phosphate; α-D-Ribose 1-methylphosphonate 5-triphosphate

Pathway: Methylphosphonate Degradation I (SMP0333254, PW338954)